IMP biosynthesis via salvage pathway in Rhizophagus clarus

Class: Purine metabolism. Proteins placed by automatic annotation (unreviewed entries).

Other members. Genes: RclHR1_23920001 (A0A2Z6QX64)
